# Protein biosynthesis > translation initiation > Pre-Initiation Complex (PIC) module > eIF2 Met-tRNA binding factor activity > eIF2 Met-tRNA binding factor complex > component eIF2-beta

Organism: Elaeis guineensis
Source: MapMan bin assignment (PLAZA 5.0)

Genes assigned to this bin (3):
- p5.00_sc00003_p0330
- p5.00_sc00007_p0117
- p5.00_sc00033_p0129

Identifier: 17.4.1.2.1.2
Parent bin: Protein biosynthesis > translation initiation > Pre-Initiation Complex (PIC) module > eIF2 Met-tRNA binding factor activity > eIF2 Met-tRNA binding factor complex
